IMP biosynthesis via de novo pathway in Fonsecaea monophora

Class: Purine metabolism. Proteins placed by automatic annotation (unreviewed entries).

Sub-pathway: N(2)-formyl-N(1)-(5-phospho-D-ribosyl)glycinamide from N(1)-(5-phospho-D-ribosyl)glycinamide (10-formyl THF route)
Step 1 of 1: phosphoribosylglycinamide formyltransferase 1 (EC 2.1.2.2). Genes: AYO21_02711 (A0A177FI33)
  N(1)-(5-phospho-beta-D-ribosyl)glycinamide + (6R)-10-formyltetrahydrofolate = N(2)-formyl-N(1)-(5-phospho-beta-D-ribosyl)glycinamide + (6S)-5,6,7,8-tetrahydrofolate + H(+) [RHEA:15053]

Sub-pathway: 5-amino-1-(5-phospho-D-ribosyl)imidazole from N(2)-formyl-N(1)-(5-phospho-D-ribosyl)glycinamide
Step 1 of 2: phosphoribosylformylglycinamidine synthase (EC 6.3.5.3). Genes: AYO21_03088 (A0A177FF24)
  N(2)-formyl-N(1)-(5-phospho-beta-D-ribosyl)glycinamide + L-glutamine + ATP + H2O = 2-formamido-N(1)-(5-O-phospho-beta-D-ribosyl)acetamidine + L-glutamate + ADP + phosphate + H(+) [RHEA:17129]
Step 2 of 2: phosphoribosylformylglycinamidine cyclo-ligase (EC 6.3.3.1); phosphoribosylamine--glycine ligase (EC 6.3.4.13). Genes: AYO21_07348 (A0A177F246)
  2-formamido-N(1)-(5-O-phospho-beta-D-ribosyl)acetamidine + ATP = 5-amino-1-(5-phospho-beta-D-ribosyl)imidazole + ADP + phosphate + H(+) [RHEA:23032]
  5-phospho-beta-D-ribosylamine + glycine + ATP = N(1)-(5-phospho-beta-D-ribosyl)glycinamide + ADP + phosphate + H(+) [RHEA:17453]

Sub-pathway: 5-amino-1-(5-phospho-D-ribosyl)imidazole-4-carboxylate from 5-amino-1-(5-phospho-D-ribosyl)imidazole (carboxylase route)
Step 1 of 1: phosphoribosylaminoimidazole carboxylase (EC 4.1.1.21). Genes: AYO21_01094 (A0A177FJX2)
  5-amino-1-(5-phospho-D-ribosyl)imidazole-4-carboxylate + H(+) = 5-amino-1-(5-phospho-beta-D-ribosyl)imidazole + CO2 [RHEA:10792]

Sub-pathway: 5-amino-1-(5-phospho-D-ribosyl)imidazole-4-carboxamide from 5-amino-1-(5-phospho-D-ribosyl)imidazole-4-carboxylate
Step 2 of 2: adenylosuccinate lyase (EC 4.3.2.2). Genes: AYO21_11942 (A0A177EPK4)
  N(6)-(1,2-dicarboxyethyl)-AMP = fumarate + AMP [RHEA:16853]
  (2S)-2-[5-amino-1-(5-phospho-beta-D-ribosyl)imidazole-4-carboxamido]succinate = 5-amino-1-(5-phospho-beta-D-ribosyl)imidazole-4-carboxamide + fumarate [RHEA:23920]

Not placed at a step:
Other members. Genes: AYO21_11258 (A0A177ERC4), AYO21_08433 (A0A177F0I4), AYO21_07554 (A0A177F3P1), AYO21_06634 (A0A177F4A3)
